Organism: Trichoderma simmonsii. Proteins placed by automatic annotation (unreviewed entries).

Member: tRNA 4-demethylwyosine synthase (AdoMet-dependent) (EC 4.1.3.44). Genes: H0G86_001106 (A0A8G0PA52)
  N(1)-methylguanosine(37) in tRNA(Phe) + pyruvate + S-adenosyl-L-methionine = 4-demethylwyosine(37) in tRNA(Phe) + 5'-deoxyadenosine + L-methionine + CO2 + H2O [RHEA:36347]
Member: tRNA(Phe) [7-(3-amino-3-carboxypropyl)wyosine(37)-O]-methyltransferase (EC 2.1.1.290); tRNA(Phe) {7-[3-amino-3-(methoxycarbonyl)propyl]wyosine(37)-N}-methoxycarbonyltransferase (EC 2.3.1.231). Genes: H0G86_011074 (A0A8G0PIW2)
  7-[(3S)-3-amino-3-carboxypropyl]wyosine(37) in tRNA(Phe) + S-adenosyl-L-methionine = 7-[(3S)-(3-amino-3-methoxycarbonyl)propyl]wyosine(37) in tRNA(Phe) + S-adenosyl-L-homocysteine [RHEA:36903]
  7-[(3S)-(3-amino-3-methoxycarbonyl)propyl]wyosine(37) in tRNA(Phe) + S-adenosyl-L-methionine + CO2 = wybutosine(37) in tRNA(Phe) + S-adenosyl-L-homocysteine + 2 H(+) [RHEA:37119]
Other members. Genes: H0G86_010904 (A0A8G0PIQ2)

Pathway: wybutosine-tRNA(Phe) biosynthesis (trna modification) in Trichoderma simmonsii.
